Pyruvate metabolism in Orenia metallireducens Z6
Subsystem of EMBL GEMs Orenia metallireducens Z6, a genome-scale metabolic model of Orenia metallireducens Z6. It holds 11 reactions and 7 genes.
The model file names no subsystems; reactions are grouped by the subsystem or pathway that their identifiers have in BiGG, VMH, KEGG or MetaCyc, so a group may be only a fragment of its pathway.

- Acetate + ATP <-> Acetyl phosphate + ADP in the cytosol. Acetate kinase (EC 2.7.2.15), encoded by WP_068717477.1.
- Acetyl-CoA + Phosphate <-> Acetyl phosphate + CoA in the cytosol. Phosphotransacetylase (EC 2.3.1.8), encoded by WP_068717475.1.
- L-Lactate <-> D-Lactate in the cytosol. Lactate racemase (EC 5.1.2.1), encoded by WP_068718123.1.
- Reduced glutathione + D-Lactaldehyde + NAD+ <-> H+ + (R)-S-Lactoylglutathione + NADH in the cytosol. D-Lactaldehyde NAD+ oxidoreductase (glutathione-formylating), no gene assigned.
- H+ + Oxaloacetate -> CO2 + Pyruvate in the cytosol. Oxaloacetate decarboxylase (EC 4.1.1.3), encoded by WP_068716369.1.
- CoA + Pyruvate -> Acetyl-CoA + Formate in the cytosol. Pyruvate formate lyase (EC 2.3.1.54), encoded by WP_068714585.1 or (WP_068714585.1 and WP_068714588.1).
- Acetaldehyde + CoA + NAD+ <-> Acetyl-CoA + H+ + NADH in the cytosol. Acetaldehyde dehydrogenase (acetylating) (EC 1.2.1.10), encoded by WP_083189813.1.
- Acetyl-CoA + 2 H+ + 2 NADH -> CoA + Ethanol + 2 NAD+ in the cytosol. Acetaldehyde dehydrogenase, encoded by WP_083189813.1.
- Ethanol + NAD+ <-> Acetaldehyde + H+ + NADH in the cytosol. Alcohol dehydrogenase (ethanol) (EC 1.1.1.71), encoded by WP_083189813.1.
- Acetaldehyde + H+ + NADH -> Ethanol + NAD+ in the cytosol. Alcohol dehydrogenase  reverse rxn  acetaldehyde   ethanol (EC 1.1.1.71), encoded by WP_083189813.1.
- Acetate + Succinyl-CoA <-> Acetyl-CoA + Succinate in the cytosol. Succinyl-CoA:acetate CoA transferase (EC 2.8.3.18), no gene assigned.

Genes: WP_083189813.1, WP_068717477.1, WP_068718123.1, WP_068716369.1, WP_068714585.1, WP_068714588.1, WP_068717475.1